A KEGG organism pathway
Organism: Rhodoferax sp. WC2427 (Prokaryotes > Bacteria > Betaproteobacteria > Rhodoferax)
The steps and any description are KEGG's general ones. This genome's genes are matched to them by orthology.

Reaction sequence 1:
(1) D-Fructose 6-phosphate <=> D-Mannose 6-phosphate. D-Mannose 6-phosphate <=> D-Fructose 6-phosphate (R00772, EC 5.3.1.8). Catalysed by mannose-1-phosphate guanylyltransferase / mannose-6-phosphate isomerase: AB3G31_04390.
(2) D-Mannose 6-phosphate <=> D-Mannose 1-phosphate (R01818, EC 5.4.2.8). Catalysed by phosphomannomutase: AB3G31_11650.
(3) D-Mannose 1-phosphate => GDP-mannose. GTP + D-Mannose 1-phosphate <=> Diphosphate + GDP-mannose (R00885, EC 2.7.7.13). Catalysed by mannose-1-phosphate guanylyltransferase: AB3G31_10395; mannose-1-phosphate guanylyltransferase / mannose-6-phosphate isomerase: AB3G31_04390.

Reaction sequence 2:
(1) GDP-mannose => GDP-4-dehydro-6-deoxy-D-mannose. GDP-mannose <=> GDP-4-dehydro-6-deoxy-D-mannose + H2O (R00888, EC 4.2.1.47). Catalysed by GDPmannose 4,6-dehydratase: gmd (AB3G31_06810).
(2) GDP-4-dehydro-6-deoxy-D-mannose => GDP-L-fucose. GDP-L-fucose + NADP+ <=> GDP-4-dehydro-6-deoxy-D-mannose + NADPH + H+ (R05692, EC 1.1.1.271). Catalysed by GDP-L-fucose synthase: AB3G31_06805.

Further reactions:
  D-Fructose => D-Fructose 6-phosphate. ATP + D-Fructose <=> ADP + D-Fructose 6-phosphate (R00760, EC 2.7.1.4). Catalysed by fructokinase: AB3G31_06295.
  D-Fructose 1,6-bisphosphate => D-Fructose 6-phosphate. D-Fructose 1,6-bisphosphate + H2O <=> D-Fructose 6-phosphate + Orthophosphate (R00762, EC 3.1.3.11). Catalysed by fructose-1,6-bisphosphatase I: AB3G31_03955.
  D-Fructose 1,6-bisphosphate <=> D-Glyceraldehyde 3-phosphate. D-Fructose 1,6-bisphosphate <=> Glycerone phosphate + D-Glyceraldehyde 3-phosphate (R01068, EC 4.1.2.13). Catalysed by fructose-bisphosphate aldolase, class II: fba (AB3G31_01550).
  D-Glyceraldehyde 3-phosphate <=> Glycerone phosphate (R01015, EC 5.3.1.1). Catalysed by triosephosphate isomerase (TIM): tpiA (AB3G31_08555).
  D-Fructose 1-phosphate <=> Glycerone phosphate + D-Glyceraldehyde (R02568, EC 4.1.2.13). Catalysed by fructose-bisphosphate aldolase, class II: fba.
  D-Mannose => D-Mannose 6-phosphate. Protein N(pi)-phospho-L-histidine + D-Mannose <=> Protein histidine + D-Mannose 6-phosphate (R02630, EC 2.7.1.191). Catalysed by mannose PTS system EIIA component: AB3G31_21075.
  Fructan => D-Fructose. Fructan(n+1) + H2O <=> D-Fructose + Fructan(n) (R00879, EC 3.2.1.80). Catalysed by fructan beta-fructosidase: AB3G31_16920.
  L-Rhamnose <=> L-Rhamnulose (R02437, EC 5.3.1.14). Catalysed by L-rhamnose isomerase / sugar isomerase: rhaI (AB3G31_07820).
  L-Sorbose => D-Sorbitol. D-Sorbitol + FAD <=> FADH2 + L-Sorbose (R02925, EC 1.1.99.21). Catalysed by D-sorbitol/glycerol dehydrogenase (acceptor) large subunit: AB3G31_03190.
  L-Fucose => L-Fucono-1,5-lactone. L-Fucose + NAD+ <=> L-Fucono-1,5-lactone + NADH + H+ (R08926, EC 1.1.1.122). Catalysed by D-threo-aldose 1-dehydrogenase: AB3G31_13340.
  L-Fucono-1,5-lactone => L-Fuconate. L-Fucono-1,5-lactone + H2O <=> L-Fuconate (R10689, EC 3.1.1.120). Catalysed by L-fucono-1,5-lactonase: AB3G31_09565.
  L-Fuconate => 2-Dehydro-3-deoxy-L-fuconate. L-Fuconate <=> 2-Dehydro-3-deoxy-L-fuconate + H2O (R03688, EC 4.2.1.68). Catalysed by L-fuconate dehydratase: AB3G31_09570.
  2-Dehydro-3-deoxy-L-fuconate => 2,4-Diketo-3-deoxy-L-fuconate. 2-Dehydro-3-deoxy-L-fuconate + NAD+ <=> 2,4-Diketo-3-deoxy-L-fuconate + NADH + H+ (R10690, EC 1.1.1.434). Catalysed by 2-dehydro-3-deoxy-L-fuconate 4-dehydrogenase: AB3G31_01985.
  beta-L-Fucopyranose => L-Fucono-1,5-lactone. beta-L-Fucopyranose + NADP+ <=> L-Fucono-1,5-lactone + NADPH + H+ (R13105, EC 1.1.1.435). Catalysed by L-fucose dehydrogenase: AB3G31_09560.
  Mannitol <=> D-Fructose. Mannitol + NAD+ <=> D-Fructose + NADH + H+ (R00868, EC 1.1.1.11). Catalysed by D-arabinitol 4-dehydrogenase: dalD (AB3G31_19275).

Name of this pathway: Fructose and mannose metabolism - Rhodoferax sp. WC2427
KEGG pathway rhof00051
Class: Metabolism > Carbohydrate metabolism

Modules complete in this genome:
  GDP-L-Fuc biosynthesis, GDP-Man => GDP-L-Fuc (M01016)
  GDP-Man biosynthesis, Fru-6P => GDP-Man (M01000)
